Organism: endosymbiont of Escarpia spicata. Proteins placed by automatic annotation (unreviewed entries).

Sub-pathway: (S)-tetrahydrodipicolinate from L-aspartate
Step 1 of 4: aspartate kinase (EC 2.7.2.4). Genes: DIZ78_01530 (A0A370DTR8)
  L-aspartate + ATP = 4-phospho-L-aspartate + ADP [RHEA:23776]
Step 2 of 4: aspartate-semialdehyde dehydrogenase (EC 1.2.1.11). Genes: asd (DIZ78_01900, A0A370DSL5)
  L-aspartate 4-semialdehyde + phosphate + NADP(+) = 4-phospho-L-aspartate + NADPH + H(+) [RHEA:24284]
Step 3 of 4: 4-hydroxy-tetrahydrodipicolinate synthase (EC 4.3.3.7). Genes: dapA (DIZ78_03260, A0A370DR86)
  L-aspartate 4-semialdehyde + pyruvate = (2S,4S)-4-hydroxy-2,3,4,5-tetrahydrodipicolinate + H2O + H(+) [RHEA:34171]
Step 4 of 4: 4-hydroxy-tetrahydrodipicolinate reductase (EC 1.17.1.8). Genes: dapB (DIZ78_12430, A0A370DHJ2)
  (S)-2,3,4,5-tetrahydrodipicolinate + NAD(+) + H2O = (2S,4S)-4-hydroxy-2,3,4,5-tetrahydrodipicolinate + NADH + H(+) [RHEA:35323]
  (S)-2,3,4,5-tetrahydrodipicolinate + NADP(+) + H2O = (2S,4S)-4-hydroxy-2,3,4,5-tetrahydrodipicolinate + NADPH + H(+) [RHEA:35331]

Sub-pathway: LL-2,6-diaminopimelate from (S)-tetrahydrodipicolinate (aminotransferase route)
Step 1 of 1: LL-diaminopimelate aminotransferase (EC 2.6.1.83). Genes: DIZ78_05760 (A0A370DQY8)
  (2S,6S)-2,6-diaminopimelate + 2-oxoglutarate = (S)-2,3,4,5-tetrahydrodipicolinate + L-glutamate + H2O + H(+) [RHEA:23988]

Sub-pathway: LL-2,6-diaminopimelate from (S)-tetrahydrodipicolinate (succinylase route)
Step 1 of 3: 2,3,4,5-tetrahydropyridine-2,6-dicarboxylate N-succinyltransferase (EC 2.3.1.117). Genes: dapD (DIZ78_05750, A0A370DQC5)
  (S)-2,3,4,5-tetrahydrodipicolinate + succinyl-CoA + H2O = (S)-2-succinylamino-6-oxoheptanedioate + CoA [RHEA:17325]

Sub-pathway: DL-2,6-diaminopimelate from LL-2,6-diaminopimelate
Step 1 of 1: diaminopimelate epimerase (EC 5.1.1.7). Genes: dapF (DIZ78_15260, A0A370DEL1)
  (2S,6S)-2,6-diaminopimelate = meso-2,6-diaminopimelate [RHEA:15393]

Pathway: L-lysine biosynthesis via DAP pathway (amino-acid biosynthesis) in endosymbiont of Escarpia spicata.
